16S rRNA modification in Rosistilla oblonga CA51

Genome GCF_007751715.1 (Planctomycetota); 8 of 16 orthologous groups present.

- RsmA, 16S rRNA A1518 and A1519 N6-dimethyltransferase RsmA/KsgA/DIM1 (COG0030; EC 2.1.1.182): CA51_RS01235 (WP_231745926.1, 303 aa)
  adenosine(1518)/adenosine(1519) in 16S rRNA + 4 S-adenosyl-L-methionine = N(6)-dimethyladenosine(1518)/N(6)-dimethyladenosine(1519) in 16S rRNA + 4 S-adenosyl-L-homocysteine + 4 H(+)
- RsmC, 16S rRNA G1207 or 23S rRNA G1835 methylase RsmC/RlmG (COG2813; EC 2.1.1.172;EC 2.1.1.174): CA51_RS25285 (WP_145123874.1, 360 aa)
  guanosine(1207) in 16S rRNA + S-adenosyl-L-methionine = N(2)-methylguanosine(1207) in 16S rRNA + S-adenosyl-L-homocysteine + H(+); guanosine(1835) in 23S rRNA + S-adenosyl-L-methionine = N(2)-methylguanosine(1835) in 23S rRNA + S-adenosyl-L-homocysteine + H(+)
- RsmD, 16S rRNA G966 N2-methylase RsmD (COG0742; EC 2.1.1.171): CA51_RS05195 (WP_145118432.1, 215 aa)
  guanosine(966) in 16S rRNA + S-adenosyl-L-methionine = N(2)-methylguanosine(966) in 16S rRNA + S-adenosyl-L-homocysteine + H(+)
- RsmE, 16S rRNA U1498 N3-methylase RsmE (COG1385; EC 2.1.1.193): CA51_RS25030 (WP_197451462.1, 240 aa)
  uridine(1498) in 16S rRNA + S-adenosyl-L-methionine = N(3)-methyluridine(1498) in 16S rRNA + S-adenosyl-L-homocysteine + H(+)
- RsmG, 16S rRNA G527 N7-methylase RsmG (COG0357; EC 2.1.1.170): CA51_RS08135 (WP_145093424.1, 219 aa)
  guanosine(527) in 16S rRNA + S-adenosyl-L-methionine = N(7)-methylguanosine(527) in 16S rRNA + S-adenosyl-L-homocysteine
- RmsH, 16S rRNA C1402 N4-methylase RsmH (COG0275; EC 2.1.1.199): CA51_RS09475 (WP_145119973.1, 307 aa)
  cytidine(1402) in 16S rRNA + S-adenosyl-L-methionine = N(4)-methylcytidine(1402) in 16S rRNA + S-adenosyl-L-homocysteine + H(+)
- RsuA, 16S rRNA U516 or 23S rRNA U2605 pseudouridylate synthase RsuA (COG1187; EC 5.4.99.19): CA51_RS00880 (WP_145117262.1, 389 aa)
  uridine(516) in 16S rRNA = pseudouridine(516) in 16S rRNA
- YbeY, 16S rRNA maturation RNase YbeY (COG0319): CA51_RS14110 (WP_145289508.1, 161 aa)
Not found in this genome: RsmB (COG0144), RsmI (COG0313), RimM (COG0806), IMP4 (COG2136), Nop10 (COG2260), Tsr3 (COG2042), GAR1 (COG3277), RlmE (COG0293)
